Regulon: LOC105171079 targets
Species: Sesamum indicum
Database: PlantRegMap
Method: promoter scan with the factor's binding motif, no further support

Genes with the motif in their promoter (148):
LOC105155861, LOC105155871, LOC105156101, LOC105156683, LOC105156802, LOC105156988, LOC105157285, LOC105157432, LOC105157740, LOC105157742, LOC105157774, LOC105157944, LOC105158354, LOC105158510, LOC105158651, LOC105158852, LOC105158975, LOC105159175, LOC105159181, LOC105159378, LOC105159445, LOC105159466, LOC105159580, LOC105160063, LOC105160499,
LOC105160513, LOC105160896, LOC105160917, LOC105161192, LOC105161262, LOC105161291, LOC105161444, LOC105161651, LOC105162938, LOC105163507, LOC105163565, LOC105163584, LOC105164124, LOC105164217, LOC105164256, LOC105164458, LOC105164561, LOC105164692, LOC105164733, LOC105164737, LOC105165104, LOC105165319, LOC105165361, LOC105165426, LOC105165643,
LOC105165835, LOC105165964, LOC105165997, LOC105166596, LOC105166600, LOC105167002, LOC105167079, LOC105167123, LOC105167334, LOC105167359, LOC105167360, LOC105167379, LOC105167719, LOC105167720, LOC105168090, LOC105168161, LOC105168234, LOC105168549, LOC105168564, LOC105168568, LOC105168642, LOC105168712, LOC105168762, LOC105168859, LOC105168861,
LOC105168933, LOC105169078, LOC105169118, LOC105169373, LOC105169562, LOC105169757, LOC105170081, LOC105170491, LOC105170576, LOC105170607, LOC105170730, LOC105170931, LOC105171102, LOC105171239, LOC105171304, LOC105171381, LOC105171412, LOC105171415, LOC105171806, LOC105171891, LOC105172050, LOC105172182, LOC105172230, LOC105172232, LOC105172233,
LOC105172280, LOC105172319, LOC105172416, LOC105172421, LOC105172526, LOC105172531, LOC105172647, LOC105172679, LOC105172764, LOC105173141, LOC105173334, LOC105173446, LOC105173771, LOC105173930, LOC105174086, LOC105174650, LOC105174727, LOC105174842, LOC105174943, LOC105174997, LOC105175052, LOC105175190, LOC105175351, LOC105175548, LOC105175708,
LOC105176125, LOC105177094, LOC105177305, LOC105177684, LOC105177763, LOC105178025, LOC105178051, LOC105178203, LOC105178357, LOC105178363, LOC105178646, LOC105178859, LOC105179281, LOC105179287, LOC105179427, LOC105179460, LOC105179512, LOC105179579, TRNAD-GUC, TRNAE-UUC, TRNAH-GUG, TRNAL-AAG, TRNAR-UCG
